Pathway: Novobiocin biosynthesis - Mariprofundus aestuarium
KEGG pathway maes00401
Organism: Mariprofundus aestuarium (Prokaryotes > Bacteria > other Pseudomonadota > Mariprofundus)
The steps and any description are KEGG's general ones. This genome's genes are matched to them by orthology.
Class: Metabolism > Biosynthesis of other secondary metabolites

Reactions
  L-Tyrosine <=> 3-(4-Hydroxyphenyl)pyruvate. L-Tyrosine + 2-Oxoglutarate <=> 3-(4-Hydroxyphenyl)pyruvate + L-Glutamate (R00734, EC 2.6.1.1, 2.6.1.9). Catalysed by aspartate aminotransferase: Ga0123461_0725; histidinol-phosphate aminotransferase: Ga0123461_0752, Ga0123461_1851, Ga0123461_2070.
  Prephenate => 3-(4-Hydroxyphenyl)pyruvate. Prephenate + NAD+ <=> 3-(4-Hydroxyphenyl)pyruvate + CO2 + NADH + H+ (R01728, EC 1.3.1.12). Catalysed by prephenate dehydrogenase: Ga0123461_1850.
